A KEGG organism pathway
Organism: Glycocaulis alkaliphilus (Prokaryotes > Bacteria > Alphaproteobacteria > Glycocaulis)
Projected from a reference pathway through KEGG orthologs, so not all of it need apply to this organism.
Only part of this genome's gene assignments is listed here.

## Genes
- X907_0974: protein translocase subunit SecA [K03070; EC 7.4.2.8]
- X907_0064: preprotein translocase subunit SecB [K03071]
- X907_1444: preprotein translocase subunit SecD [K03072]
- X907_0850: preprotein translocase subunit SecE [K03073]
- X907_1445: preprotein translocase subunit SecF [K03074]
- X907_1749: preprotein translocase subunit SecG [K03075]
- X907_0883: preprotein translocase subunit SecY [K03076]
- X907_1992: signal peptidase I [K03100; EC 3.4.21.89]
- X907_0957: lipoprotein signal peptidase II, LspA, putative [K03101; EC 3.4.23.36]
- X907_2748: signal recognition particle protein [K03106; EC 3.6.5.4]
- X907_0167: fused signal recognition particle receptor [K03110]
- X907_1261: sec-independent protein translocase protein TatA [K03116]
- X907_1262: sec-independent protein translocase protein TatB [K03117]
- X907_1263: sec-independent protein translocase protein TatC [K03118]
- X907_1443: preprotein translocase subunit YajC [K03210]
- X907_2480: YidC/Oxa1 family membrane protein insertase [K03217]

The pathway described above: Protein export - Glycocaulis alkaliphilus
KEGG pathway gak03060
Class: Genetic Information Processing > Folding, sorting and degradation
